Vitamin B2 metabolism in Citrobacter portucalensis P10159
Subsystem of AGORA2 Citrobacter portucalensis P10159, a genome-scale metabolic model of Citrobacter portucalensis P10159, version 2.01. It holds 13 reactions and 13 genes.

reaction | equation | compartment | EC | gene rule | PMID
DB4PS: 3,4-Dihydroxy-2-butanone-4-phosphate synthase | D-ribulose 5-phosphate(2-) => 3,4-dihydroxy-2-butanone 4-phosphate + Formate + H+ | cytosol | 4.1.99.12 | Citrobacter_portucalensis_P10159__.RAST.CDS.203 and Citrobacter_portucalensis_P10159__.RAST.CDS.3543 | -
RBFSa: riboflavin synthase | 4-(1-D-Ribitylamino)-5-aminouracil + 3,4-dihydroxy-2-butanone 4-phosphate => 6,7-Dimethyl-8-(1-D-ribityl)lumazine + 2 H2O + phosphate | cytosol | 2.5.1.9 | Citrobacter_portucalensis_P10159__.RAST.CDS.1682 | -
RBFSb: riboflavin synthase | 2 6,7-Dimethyl-8-(1-D-ribityl)lumazine => 4-(1-D-Ribitylamino)-5-aminouracil + Riboflavin | cytosol | 2.5.1.9 | Citrobacter_portucalensis_P10159__.RAST.CDS.577 | -
RBFK: Riboflavin Kinase | ATP + Riboflavin => ADP + FMN + H+ | cytosol | 2.7.1.26 | Citrobacter_portucalensis_P10159__.RAST.CDS.2038 and Citrobacter_portucalensis_P10159__.RAST.CDS.2038 | -
FMNAT: FMN Adenylyltransferase | ATP + FMN + H+ => FAD + Diphosphate | cytosol | 2.7.7.2 | Citrobacter_portucalensis_P10159__.RAST.CDS.2038 and Citrobacter_portucalensis_P10159__.RAST.CDS.2038 | -
FMNRx: FMN reductase | FMN + H+ + NADH => Reduced FMN + NAD+ | cytosol | 1.5.1.29 | Citrobacter_portucalensis_P10159__.RAST.CDS.1108 | -
FERO: Ferroxidase | 4 Fe2+ + 4 H+ + O2 => 4 Fe3+ + 2 H2O | cytosol | 1.16.3.1 | Citrobacter_portucalensis_P10159__.RAST.CDS.1217 | -
GTPCII: GTP cyclohydrolase II | GTP + 3 H2O => 2,5-Diamino-6-hydroxy-4-(5-phosphoribosylamino)-pyrimidine + Formate + 2 H+ + Diphosphate | cytosol | 3.5.4.25 | Citrobacter_portucalensis_P10159__.RAST.CDS.203 | -
DHPPDA: diaminohydroxyphosphoribosylaminopyrimidine deaminase | 2,5-Diamino-6-hydroxy-4-(5-phosphoribosylamino)-pyrimidine + H2O + H+ => 5-Amino-6-(5-phosphoribosylamino)uracil + Ammonium | cytosol | 3.5.4.26 | Citrobacter_portucalensis_P10159__.RAST.CDS.1683 and Citrobacter_portucalensis_P10159__.RAST.CDS.1683 | -
APRAUR: 5-amino-6-(5-phosphoribosylamino)uracil reductase | 5-Amino-6-(5-phosphoribosylamino)uracil + H+ + NADPH => 5-Amino-6-(5-phosphoribitylamino)uracil + NADP+ | cytosol | 1.1.1.193 | Citrobacter_portucalensis_P10159__.RAST.CDS.1683 | -
PMDPHT: pyrimidine phosphatase | 5-Amino-6-(5-phosphoribitylamino)uracil + H2O => 4-(1-D-Ribitylamino)-5-aminouracil + phosphate | cytosol | 3.1.3.- | - | -
GTPDPK: GTP diphosphokinase | ATP + GTP => AMP + Guanosine 3-diphosphate 5-triphosphate + H+ | cytosol | 2.7.6.5 | Citrobacter_portucalensis_P10159__.RAST.CDS.3797 or Citrobacter_portucalensis_P10159__.RAST.CDS.2695 | -
NTD5_a: 5-Nucleotidase (dTMP) | H2O + NMN => phosphate + N-Ribosylnicotinamide | cytosol | 3.1.3.35, 3.1.3.5, 3.1.3.89 | (Citrobacter_portucalensis_P10159__.RAST.CDS.3006 or Citrobacter_portucalensis_P10159__.RAST.CDS.1609) or Citrobacter_portucalensis_P10159__.RAST.CDS.3129 | -